TRNA-queuosine biosynthesis in Neisseria iguanae

Class: tRNA modification. Proteins placed by automatic annotation (unreviewed entries).

Member: preQ1 synthase (EC 1.7.1.13). Genes: queF (C7N83_10180, A0A2P7TYL2)
  7-aminomethyl-7-carbaguanine + 2 NADP(+) = 7-cyano-7-carbaguanine + 2 NADPH + 3 H(+) [RHEA:13409]
Member: tRNA-guanosine(34) preQ1 transglycosylase (EC 2.4.2.29). Genes: tgt (C7N83_09650, A0A2P7TYQ9)
  7-aminomethyl-7-carbaguanine + guanosine(34) in tRNA = 7-aminomethyl-7-carbaguanosine(34) in tRNA + guanine [RHEA:24104]
Member: S-adenosylmethionine:tRNA ribosyltransferase-isomerase (EC 2.4.99.17). Genes: queA (C7N83_11305, A0A2P7TY66)
  7-aminomethyl-7-carbaguanosine(34) in tRNA + S-adenosyl-L-methionine = epoxyqueuosine(34) in tRNA + adenine + L-methionine + 2 H(+) [RHEA:32155]
Member: epoxyqueuosine reductase (EC 1.17.99.6). Genes: queH (C7N83_10415, A0A2P7TYC7)
  epoxyqueuosine(34) in tRNA + AH2 = queuosine(34) in tRNA + A + H2O [RHEA:32159]
